5-phospho-alpha-D-ribose 1-diphosphate biosynthesis in Teichococcus aestuarii

Class: Metabolic intermediate biosynthesis. Proteins placed by automatic annotation (unreviewed entries).

Sub-pathway: 5-phospho-alpha-D-ribose 1-diphosphate from D-ribose 5-phosphate (route I)
Step 1 of 1: ribose-phosphate diphosphokinase (EC 2.7.6.1). Genes: prs (CR165_08385, A0A2U1V5J4)
  D-ribose 5-phosphate + ATP = 5-phospho-alpha-D-ribose 1-diphosphate + AMP + H(+) [RHEA:15609]

Sub-pathway: 5-phospho-alpha-D-ribose 1-diphosphate from D-ribose 5-phosphate (route II)
Step 3 of 3: ribose 1,5-bisphosphate phosphokinase (EC 2.7.4.23). Genes: phnN (CR165_19525, A0A2U1UZS8)
  alpha-D-ribose 1,5-bisphosphate + ATP = 5-phospho-alpha-D-ribose 1-diphosphate + ADP [RHEA:20109]
